Chromatin organisation > post-translational histone modification > histone lysine methylation > COMPASS histone trimethylation complex
Daucus carota, MapMan bin assignment (PLAZA 5.0)

Identifier: 12.3.3.1
Parent bin: Chromatin organisation > post-translational histone modification > histone lysine methylation
Child terms with annotated genes: Chromatin organisation > post-translational histone modification > histone lysine methylation > COMPASS histone trimethylation complex > component ASH2 (1); Chromatin organisation > post-translational histone modification > histone lysine methylation > COMPASS histone trimethylation complex > component RBL (1); Chromatin organisation > post-translational histone modification > histone lysine methylation > COMPASS histone trimethylation complex > component WDR5 (2); Chromatin organisation > post-translational histone modification > histone lysine methylation > COMPASS histone trimethylation complex > auxiliary component S2Lb (1)

Chromatin organisation > post-translational histone modification > histone lysine methylation > COMPASS histone trimethylation complex > component ASH2 (1):
- DCAR_029965

Chromatin organisation > post-translational histone modification > histone lysine methylation > COMPASS histone trimethylation complex > component RBL (1):
- DCAR_002139

Chromatin organisation > post-translational histone modification > histone lysine methylation > COMPASS histone trimethylation complex > component WDR5 (2):
- DCAR_010766
- DCAR_012486

Chromatin organisation > post-translational histone modification > histone lysine methylation > COMPASS histone trimethylation complex > auxiliary component S2Lb (1):
DCAR_025995
